MapMan bin: Protein modification > phosphorylation > CAMK protein kinase superfamily > protein kinase (CDPK)
Species: Oryza sativa ssp. japonica
Database: MapMan bin assignment (PLAZA 5.0)
Identifier: 18.4.5.4
Parent bin: Protein modification > phosphorylation > CAMK protein kinase superfamily

Genes assigned to this bin (28):
- CDPK10
- CPK13 (calcium-dependent protein kinase 13-like)
- CPK19 (calcium-dependent protein kinase 19-like)
- CPK23 (calcium-dependent protein kinase 23-like)
- CPK24 (calcium-dependent protein kinase 24-like)
- CPK7 (calcium-dependent protein kinase 7-like)
- LOC107276318 (calcium-dependent protein kinase 27-like)
- LOC112936018 (calcium-dependent protein kinase 16-like)
- LOC4326638 (calcium-dependent protein kinase 1-like)
- LOC4327438 (calcium-dependent protein kinase 3-like)
- LOC4327560 (calcium-dependent protein kinase 2-like)
- LOC4328155 (calcium-dependent protein kinase 4-like)
- LOC4330351 (calcium-dependent protein kinase 5-like)
- LOC4331257 (calcium-dependent protein kinase 6-like)
- LOC4333767 (calcium-dependent protein kinase 9-like)
- LOC4334371 (calcium-dependent protein kinase 11-like)
- LOC4334519 (calcium-dependent protein kinase 8-like)
- LOC4336653 (calcium-dependent protein kinase 12-like)
- LOC4339751 (calcium-dependent protein kinase 15-like)
- LOC4342456 (calcium-dependent protein kinase 17-like)
- LOC4343002 (calcium-dependent protein kinase 18-like)
- LOC4343644 (calcium-dependent protein kinase 20-like)
- LOC4346187 (calcium-dependent protein kinase 21-like)
- LOC4347564 (calcium-dependent protein kinase 22-like)
- LOC4349714 (calcium-dependent protein kinase 25-like)
- LOC4351620 (calcium-dependent protein kinase 28-like)
- LOC4352234 (calcium-dependent protein kinase 27-like)
- LOC9266580 (calcium-dependent protein kinase 26-like)
